MYO1F: predicted functional interactions
Reactome functional interaction network. Organism: Homo sapiens.

MYO1F has a predicted functional interaction (classifier score) with AVIL (0.89), CORO1A (0.92), LRRK2 (0.91), MYO1E (0.89), MYO1G (0.88).